MapMan bin: Polyamine metabolism > putrescine biosynthesis > plastidial/nuclear pathway
Species: Daucus carota
Database: MapMan bin assignment (PLAZA 5.0)
Identifier: 8.1.1
Parent bin: Polyamine metabolism > putrescine biosynthesis
Child terms with annotated genes: Polyamine metabolism > putrescine biosynthesis > plastidial/nuclear pathway > agmatine iminohydrolase (2); Polyamine metabolism > putrescine biosynthesis > plastidial/nuclear pathway > N-carbamoylputrescine amidohydrolase (1)

Polyamine metabolism > putrescine biosynthesis > plastidial/nuclear pathway > agmatine iminohydrolase (2):
DCAR_015115 DCAR_015116

Polyamine metabolism > putrescine biosynthesis > plastidial/nuclear pathway > N-carbamoylputrescine amidohydrolase (1):
- DCAR_010340
